# Tryptophan metabolism - Corynebacterium callunae
KEGG pathway ccn00380
Organism: Corynebacterium callunae (Prokaryotes > Bacteria > Actinomycetota > Corynebacterium)
Genes are placed on KEGG's reference pathway by orthology. The organism may not use every step.
Class: Metabolism > Amino acid metabolism

Reactions
3-Hydroxyanthranilate => Cinnavalininate. 2 3-Hydroxyanthranilate + 4 Oxygen <=> Cinnavalininate + 2 Superoxide + 2 Hydrogen peroxide + 2 H+ (R02670, EC 1.11.1.6). Catalysed by catalase: H924_01120, H924_11435.
2-Oxoadipate => Glutaryl-CoA. 2-Oxoadipate + CoA + NAD+ <=> Glutaryl-CoA + CO2 + NADH + H+ (R01933, EC 1.2.1.-). Catalysed by dihydrolipoyl dehydrogenase: H924_01610.
Acetoacetyl-CoA => Acetyl-CoA. 2 Acetyl-CoA <=> CoA + Acetoacetyl-CoA (R00238, EC 2.3.1.9). Catalysed by acetyl-CoA C-acetyltransferase: H924_10065.
